Glycerophospholipid metabolism in Acidovorax wautersii DSM 27981 (part 1 of 2)
Subsystem of EMBL GEMs Acidovorax wautersii DSM 27981, a genome-scale metabolic model of Acidovorax wautersii DSM 27981. It holds 183 reactions and 24 genes.
The model file names no subsystems; reactions are grouped by the subsystem or pathway that their identifiers have in BiGG, VMH, KEGG or MetaCyc, so a group may be only a fragment of its pathway.

1. Acyl-(acyl carrier protein):phosphate acyltransferase (C12:0)
   Dodecanoyl-ACP (n-C12:0ACP) + H+ + Phosphate -> Acyl carrier protein + Dodecanoly-phosphate (n-C12:0)  (cytosol)
   Genes: WP_003058049.1 and WP_092939209.1

2. Acyl-phosphate:glycerol-3-phosphate acyltransferase (C12:0)
   Dodecanoly-phosphate (n-C12:0) + Glycerol 3-phosphate -> 1-dodecanoyl-sn-glycerol 3-phosphate + H+ + Phosphate  (cytosol)
   Genes: WP_092939517.1

3. 1-tetradecanoyl-sn-glycerol 3-phosphate O-acyltransferase (n-C12:0), EC 2.3.1.51
   1-dodecanoyl-sn-glycerol 3-phosphate + Dodecanoyl-ACP (n-C12:0ACP) -> Acyl carrier protein + 1,2-didodecanoyl-sn-glycerol 3-phosphate  (cytosol)
   Genes: WP_092939842.1

4. CDP-diacylglycerol synthetase (n-C12:0), EC 2.7.7.41
   CTP + H+ + 1,2-didodecanoyl-sn-glycerol 3-phosphate -> CDP-1,2-didodecanoylglycerol + Diphosphate  (cytosol)
   Genes: WP_092940146.1 or WP_092940620.1

5. Phosphatidylglycerol synthase (n-C12:0), EC 2.7.8.5
   CDP-1,2-didodecanoylglycerol + Glycerol 3-phosphate -> CMP + H+ + Phosphatidylglycerophosphate (didodecanoyl, n-C12:0)  (cytosol)
   Genes: WP_092936573.1

6. Phosphatidylglycerol phosphate phosphatase (n-C14:0), EC 3.1.3.27
   H2O + Phosphatidylglycerophosphate (didodecanoyl, n-C12:0) -> Phosphatidylglycerol (didodecanoyl, n-C12:0) + Phosphate  (cytosol)
   Genes: WP_092941709.1

7. Phosphatidylserine syntase (n-C12:0), EC 2.7.8.8
   CDP-1,2-didodecanoylglycerol + L-Serine -> CMP + H+ + Phosphatidylserine (didodecanoyl, n-C12:0)  (cytosol)
   Genes: WP_092936734.1

8. Phosphatidylserine decarboxylase (n-C12:0), EC 4.1.1.65
   H+ + Phosphatidylserine (didodecanoyl, n-C12:0) -> CO2 + Phosphatidylethanolamine (didodecanoyl, n-C12:0)  (cytosol)
   Genes: WP_092940047.1

9. Phosphatidate phosphatase (n-C12:0)
   H2O + 1,2-didodecanoyl-sn-glycerol 3-phosphate -> 1,2-Diacyl-sn-glycerol (didodecanoyl, n-C12:0) + Phosphate  (cytosol)

10. Diacylglycerol kinase (n-C12:0)
   1,2-Diacyl-sn-glycerol (didodecanoyl, n-C12:0) + ATP -> ADP + H+ + 1,2-didodecanoyl-sn-glycerol 3-phosphate  (cytosol)
   Genes: WP_092936748.1

11. Acyl-(acyl carrier protein):phosphate acyltransferase (C14:0)
   H+ + Myristoyl-ACP (n-C14:0ACP) + Phosphate -> Acyl carrier protein + Tetradecanoyl-phosphate (n-C14:0)  (cytosol)
   Genes: WP_003058049.1 and WP_092939209.1

12. Acyl-phosphate:glycerol-3-phosphate acyltransferase (C14:0)
   Glycerol 3-phosphate + Tetradecanoyl-phosphate (n-C14:0) -> 1-tetradecanoyl-sn-glycerol 3-phosphate + H+ + Phosphate  (cytosol)
   Genes: WP_092939517.1

13. 1-tetradecanoyl-sn-glycerol 3-phosphate O-acyltransferase (n-C14:0), EC 2.3.1.51
   1-tetradecanoyl-sn-glycerol 3-phosphate + Myristoyl-ACP (n-C14:0ACP) -> Acyl carrier protein + 1,2-ditetradecanoyl-sn-glycerol 3-phosphate  (cytosol)
   Genes: WP_092939842.1

14. CDP-diacylglycerol synthetase (n-C14:0), EC 2.7.7.41
   CTP + H+ + 1,2-ditetradecanoyl-sn-glycerol 3-phosphate -> CDP-1,2-ditetradecanoylglycerol + Diphosphate  (cytosol)
   Genes: WP_092940620.1

15. Phosphatidylglycerol synthase (n-C14:0)
   CDP-1,2-ditetradecanoylglycerol + Glycerol 3-phosphate -> CMP + H+ + Phosphatidylglycerophosphate (ditetradecanoyl, n-C14:0)  (cytosol)
   Genes: WP_092936573.1

16. Phosphatidylglycerol phosphate phosphatase (n-C14:0)
   H2O + Phosphatidylglycerophosphate (ditetradecanoyl, n-C14:0) -> Phosphatidylglycerol (ditetradecanoyl, n-C14:0) + Phosphate  (cytosol)
   Genes: WP_092941709.1

17. Phosphatidylserine syntase (n-C14:0)
   CDP-1,2-ditetradecanoylglycerol + L-Serine -> CMP + H+ + Phosphatidylserine (ditetradecanoyl, n-C14:0)  (cytosol)

18. Phosphatidylserine decarboxylase (n-C14:0)
   H+ + Phosphatidylserine (ditetradecanoyl, n-C14:0) -> CO2 + Phosphatidylethanolamine (ditetradecanoyl, n-C14:0)  (cytosol)
   Genes: WP_092940047.1

19. Phosphatidate phosphatase (n-C14:0)
   H2O + 1,2-ditetradecanoyl-sn-glycerol 3-phosphate -> 1,2-Diacyl-sn-glycerol (ditetradecanoyl, n-C14:0) + Phosphate  (cytosol)

20. Diacylglycerol kinase (n-C14:0)
   1,2-Diacyl-sn-glycerol (ditetradecanoyl, n-C14:0) + ATP -> ADP + H+ + 1,2-ditetradecanoyl-sn-glycerol 3-phosphate  (cytosol)
   Genes: WP_092936748.1

21. Acyl-(acyl carrier protein):phosphate acyltransferase (C14:1)
   H+ + Phosphate + Cis-tetradec-7-enoyl-[acyl-carrier protein] (n-C14:1) -> Acyl carrier protein + Tetradecanoyl-phosphate (n-C14:1)  (cytosol)
   Genes: WP_003058049.1 and WP_092939209.1

22. Acyl-phosphate:glycerol-3-phosphate acyltransferase (C14:1)
   Glycerol 3-phosphate + Tetradecanoyl-phosphate (n-C14:1) -> 1-tetradec-7-enoyl-sn-glycerol 3-phosphate + H+ + Phosphate  (cytosol)
   Genes: WP_092939517.1

23. 1-tetradec-7-enoyl-sn-glycerol 3-phosphate O-acyltransferase (n-C14:1), EC 2.3.1.51
   1-tetradec-7-enoyl-sn-glycerol 3-phosphate + Cis-tetradec-7-enoyl-[acyl-carrier protein] (n-C14:1) -> Acyl carrier protein + 1,2-ditetradec-7-enoyl-sn-glycerol 3-phosphate  (cytosol)
   Genes: WP_092939842.1

24. CDP-diacylglycerol synthetase (n-C14:1), EC 2.7.7.41
   CTP + H+ + 1,2-ditetradec-7-enoyl-sn-glycerol 3-phosphate -> CDP-1,2-ditetradec-7-enoylglycerol + Diphosphate  (cytosol)
   Genes: WP_092940620.1

25. Phosphatidylglycerol synthase (n-C14:1)
   CDP-1,2-ditetradec-7-enoylglycerol + Glycerol 3-phosphate -> CMP + H+ + Phosphatidylglycerophosphate (ditetradec-7-enoyl, n-C14:1)  (cytosol)
   Genes: WP_092936573.1

26. Phosphatidylglycerol phosphate phosphatase (n-C14:1)
   H2O + Phosphatidylglycerophosphate (ditetradec-7-enoyl, n-C14:1) -> Phosphatidylglycerol (ditetradec-7-enoyl, n-C14:1) + Phosphate  (cytosol)
   Genes: WP_092941709.1

27. Phosphatidylserine syntase (n-C14:1)
   CDP-1,2-ditetradec-7-enoylglycerol + L-Serine -> CMP + H+ + Phosphatidylserine (ditetradec-7-enoyl, n-C14:1)  (cytosol)

28. Phosphatidylserine decarboxylase (n-C14:1)
   H+ + Phosphatidylserine (ditetradec-7-enoyl, n-C14:1) -> CO2 + Phosphatidylethanolamine (ditetradec-7-enoyl, n-C14:1)  (cytosol)
   Genes: WP_092940047.1

29. Phosphatidate phosphatase (n-C14:1)
   H2O + 1,2-ditetradec-7-enoyl-sn-glycerol 3-phosphate -> 1,2-Diacyl-sn-glycerol (ditetradec-7-enoyl, n-C14:1) + Phosphate  (cytosol)

30. Diacylglycerol kinase (n-C14:1)
   1,2-Diacyl-sn-glycerol (ditetradec-7-enoyl, n-C14:1) + ATP -> ADP + H+ + 1,2-ditetradec-7-enoyl-sn-glycerol 3-phosphate  (cytosol)
   Genes: WP_092936748.1

31. Acyl-(acyl carrier protein):phosphate acyltransferase (C16:0)
   H+ + Palmitoyl-ACP (n-C16:0ACP) + Phosphate -> Acyl carrier protein + Hexadecanoyl-phosphate (n-C16:0)  (cytosol)
   Genes: WP_003058049.1 and WP_092939209.1

32. Acyl-phosphate:glycerol-3-phosphate acyltransferase (C16:0)
   Glycerol 3-phosphate + Hexadecanoyl-phosphate (n-C16:0) -> 1-hexadecanoyl-sn-glycerol 3-phosphate + H+ + Phosphate  (cytosol)
   Genes: WP_092939517.1

33. 1-hexadecanoyl-sn-glycerol 3-phosphate O-acyltransferase (n-C16:0), EC 2.3.1.51
   1-hexadecanoyl-sn-glycerol 3-phosphate + Palmitoyl-ACP (n-C16:0ACP) -> Acyl carrier protein + 1,2-dihexadecanoyl-sn-glycerol 3-phosphate  (cytosol)
   Genes: WP_092939842.1

34. CDP-diacylglycerol synthetase (n-C16:0), EC 2.7.7.41
   CTP + H+ + 1,2-dihexadecanoyl-sn-glycerol 3-phosphate -> CDP-1,2-dihexadecanoylglycerol + Diphosphate  (cytosol)
   Genes: WP_092940146.1 or WP_092940620.1

35. CDPPT160
   CDP-1,2-dihexadecanoylglycerol + Myo-Inositol -> CMP + H+ + Phosphatidyl 1D myo inositol  (cytosol)

36. Phosphatidylglycerol synthase (n-C16:0), EC 2.7.8.5
   CDP-1,2-dihexadecanoylglycerol + Glycerol 3-phosphate -> CMP + H+ + Phosphatidylglycerophosphate (dihexadecanoyl, n-C16:0)  (cytosol)
   Genes: WP_092936573.1

37. Phosphatidylglycerol phosphate phosphatase (n-C16:0), EC 3.1.3.27
   H2O + Phosphatidylglycerophosphate (dihexadecanoyl, n-C16:0) -> Phosphatidylglycerol (dihexadecanoyl, n-C16:0) + Phosphate  (cytosol)
   Genes: WP_092941709.1

38. Phosphatidylserine syntase (n-C16:0), EC 2.7.8.8
   CDP-1,2-dihexadecanoylglycerol + L-Serine -> CMP + H+ + Phosphatidylserine (dihexadecanoyl, n-C16:0)  (cytosol)
   Genes: WP_092936734.1

39. Phosphatidylserine decarboxylase (n-C16:0), EC 4.1.1.65
   H+ + Phosphatidylserine (dihexadecanoyl, n-C16:0) -> CO2 + Phosphatidylethanolamine (dihexadecanoyl, n-C16:0)  (cytosol)
   Genes: WP_092940047.1

40. Phosphatidate phosphatase (n-C16:0), EC 3.1.3.4
   H2O + 1,2-dihexadecanoyl-sn-glycerol 3-phosphate -> 1,2-Diacyl-sn-glycerol (dihexadecanoyl, n-C16:0) + Phosphate  (cytosol)
   Genes: WP_092938671.1

41. Diacylglycerol kinase (n-C16:0), EC 2.7.1.107
   1,2-Diacyl-sn-glycerol (dihexadecanoyl, n-C16:0) + ATP -> ADP + H+ + 1,2-dihexadecanoyl-sn-glycerol 3-phosphate  (cytosol)
   Genes: WP_092936748.1

42. Acyl-(acyl carrier protein):phosphate acyltransferase (C16:1)
   H+ + Cis-hexadec-9-enoyl-[acyl-carrier protein] (n-C16:1) + Phosphate -> Acyl carrier protein + Hexadecanoyl-phosphate (n-C16:1)  (cytosol)
   Genes: WP_003058049.1 and WP_092939209.1

43. Acyl-phosphate:glycerol-3-phosphate acyltransferase (C16:1)
   Glycerol 3-phosphate + Hexadecanoyl-phosphate (n-C16:1) -> 1-hexadec-9-enoyl-sn-glycerol 3-phosphate + H+ + Phosphate  (cytosol)
   Genes: WP_092939517.1

44. 1-hexadec-7-enoyl-sn-glycerol 3-phosphate O-acyltransferase (n-C16:1), EC 2.3.1.51
   1-hexadec-9-enoyl-sn-glycerol 3-phosphate + Cis-hexadec-9-enoyl-[acyl-carrier protein] (n-C16:1) -> Acyl carrier protein + 1,2-dihexadec-9-enoyl-sn-glycerol 3-phosphate  (cytosol)
   Genes: WP_092939842.1

45. CDP-diacylglycerol synthetase (n-C16:1), EC 2.7.7.41
   CTP + H+ + 1,2-dihexadec-9-enoyl-sn-glycerol 3-phosphate -> CDP-1,2-dihexadec-9-enoylglycerol + Diphosphate  (cytosol)
   Genes: WP_092940146.1 or WP_092940620.1

46. Phosphatidylglycerol synthase (n-C16:1), EC 2.7.8.5
   CDP-1,2-dihexadec-9-enoylglycerol + Glycerol 3-phosphate -> CMP + H+ + Phosphatidylglycerophosphate (dihexadec-9-enoyl, n-C16:1)  (cytosol)
   Genes: WP_092936573.1

47. Phosphatidylglycerol phosphate phosphatase (n-C16:1), EC 3.1.3.27
   H2O + Phosphatidylglycerophosphate (dihexadec-9-enoyl, n-C16:1) -> Phosphatidylglycerol (dihexadec-9-enoyl, n-C16:1) + Phosphate  (cytosol)
   Genes: WP_092941709.1

48. Phosphatidylserine syntase (n-C16:1), EC 2.7.8.8
   CDP-1,2-dihexadec-9-enoylglycerol + L-Serine -> CMP + H+ + Phosphatidylserine (dihexadec-9-enoyl, n-C16:1)  (cytosol)
   Genes: WP_092936734.1

49. Phosphatidylserine decarboxylase (n-C16:1), EC 4.1.1.65
   H+ + Phosphatidylserine (dihexadec-9-enoyl, n-C16:1) -> CO2 + Phosphatidylethanolamine (dihexadec-9enoyl, n-C16:1)  (cytosol)
   Genes: WP_092940047.1

50. Acyl-(acyl carrier protein):phosphate acyltransferase (C18:0)
   H+ + Octadecanoyl-ACP (n-C18:0ACP) + Phosphate -> Acyl carrier protein + Octadecanoyl-phosphate (n-C18:0)  (cytosol)
   Genes: WP_003058049.1 and WP_092939209.1

51. Acyl-phosphate:glycerol-3-phosphate acyltransferase (C18:0)
   Glycerol 3-phosphate + Octadecanoyl-phosphate (n-C18:0) -> 1-octadecanoyl-sn-glycerol 3-phosphate + H+ + Phosphate  (cytosol)
   Genes: WP_092939517.1

52. 1-octadecanoyl-sn-glycerol 3-phosphate O-acyltransferase (n-C18:0), EC 2.3.1.51
   1-octadecanoyl-sn-glycerol 3-phosphate + Octadecanoyl-ACP (n-C18:0ACP) -> Acyl carrier protein + 1,2-dioctadecanoyl-sn-glycerol 3-phosphate  (cytosol)
   Genes: WP_092939842.1

53. CDP-diacylglycerol synthetase (n-C18:0), EC 2.7.7.41
   CTP + H+ + 1,2-dioctadecanoyl-sn-glycerol 3-phosphate -> CDP-1,2-dioctadecanoylglycerol + Diphosphate  (cytosol)
   Genes: WP_092940146.1 or WP_092940620.1

54. Phosphatidylglycerol synthase (n-C18:0), EC 2.7.8.5
   CDP-1,2-dioctadecanoylglycerol + Glycerol 3-phosphate -> CMP + H+ + Phosphatidylglycerophosphate (dioctadecanoyl, n-C18:0)  (cytosol)
   Genes: WP_092936573.1

55. Phosphatidylglycerol phosphate phosphatase (n-C18:0), EC 3.1.3.27
   H2O + Phosphatidylglycerophosphate (dioctadecanoyl, n-C18:0) -> Phosphatidylglycerol (dioctadecanoyl, n-C18:0) + Phosphate  (cytosol)
   Genes: WP_092941709.1

56. Phosphatidylserine syntase (n-C18:0), EC 2.7.8.8
   CDP-1,2-dioctadecanoylglycerol + L-Serine -> CMP + H+ + Phosphatidylserine (dioctadecanoyl, n-C18:0)  (cytosol)
   Genes: WP_092936734.1

57. Phosphatidylserine decarboxylase (n-C18:0), EC 4.1.1.65
   H+ + Phosphatidylserine (dioctadecanoyl, n-C18:0) -> CO2 + Phosphatidylethanolamine (dioctadecanoyl, n-C18:0)  (cytosol)
   Genes: WP_092940047.1

58. Phosphatidate phosphatase (n-C18:0)
   H2O + 1,2-dioctadecanoyl-sn-glycerol 3-phosphate -> 1,2-Diacyl-sn-glycerol (dioctadecanoyl, n-C18:0) + Phosphate  (cytosol)

59. Diacylglycerol kinase (n-C18:0)
   1,2-Diacyl-sn-glycerol (dioctadecanoyl, n-C18:0) + ATP -> ADP + H+ + 1,2-dioctadecanoyl-sn-glycerol 3-phosphate  (cytosol)
   Genes: WP_092936748.1

60. Acyl-(acyl carrier protein):phosphate acyltransferase (C18:1)
   H+ + Cis-octadec-11-enoyl-[acyl-carrier protein] (n-C18:1) + Phosphate -> Acyl carrier protein + Octadecanoyl-phosphate (n-C18:1)  (cytosol)
   Genes: WP_003058049.1 and WP_092939209.1

61. Acyl-phosphate:glycerol-3-phosphate acyltransferase (C18:1)
   Glycerol 3-phosphate + Octadecanoyl-phosphate (n-C18:1) -> 1-octadec-11-enoyl-sn-glycerol 3-phosphate + H+ + Phosphate  (cytosol)
   Genes: WP_092939517.1

62. 1-octadec-7-enoyl-sn-glycerol 3-phosphate O-acyltransferase (n-C18:1), EC 2.3.1.51
   1-octadec-11-enoyl-sn-glycerol 3-phosphate + Cis-octadec-11-enoyl-[acyl-carrier protein] (n-C18:1) -> Acyl carrier protein + 1,2-dioctadec-11-enoyl-sn-glycerol 3-phosphate  (cytosol)
   Genes: WP_092939842.1

63. CDP-diacylglycerol synthetase (n-C18:1), EC 2.7.7.41
   CTP + H+ + 1,2-dioctadec-11-enoyl-sn-glycerol 3-phosphate -> CDP-1,2-dioctadec-11-enoylglycerol + Diphosphate  (cytosol)
   Genes: WP_092940146.1 or WP_092940620.1

64. Phosphatidylglycerol synthase (n-C18:1), EC 2.7.8.5
   CDP-1,2-dioctadec-11-enoylglycerol + Glycerol 3-phosphate -> CMP + H+ + Phosphatidylglycerophosphate (dioctadec-11-enoyl, n-C18:1)  (cytosol)
   Genes: WP_092936573.1

65. Phosphatidylglycerol phosphate phosphatase (n-C18:1), EC 3.1.3.27
   H2O + Phosphatidylglycerophosphate (dioctadec-11-enoyl, n-C18:1) -> Phosphatidylglycerol (dioctadec-11-enoyl, n-C18:1) + Phosphate  (cytosol)
   Genes: WP_092941709.1

66. Phosphatidylserine syntase (n-C18:1), EC 2.7.8.8
   CDP-1,2-dioctadec-11-enoylglycerol + L-Serine -> CMP + H+ + Phosphatidylserine (dioctadec-11-enoyl, n-C18:1)  (cytosol)
   Genes: WP_092936734.1

67. Phosphatidylserine decarboxylase (n-C18:1), EC 4.1.1.65
   H+ + Phosphatidylserine (dioctadec-11-enoyl, n-C18:1) -> CO2 + Phosphatidylethanolamine (dioctadec-11-enoyl, n-C18:1)  (cytosol)
   Genes: WP_092940047.1

68. Phosphatidate phosphatase (n-C18:1)
   H2O + 1,2-dioctadec-11-enoyl-sn-glycerol 3-phosphate -> 1,2-Diacyl-sn-glycerol (dioctadec-11-enoyl, n-C18:1) + Phosphate  (cytosol)

69. Diacylglycerol kinase (n-C18:1)
   1,2-Diacyl-sn-glycerol (dioctadec-11-enoyl, n-C18:1) + ATP -> ADP + H+ + 1,2-dioctadec-11-enoyl-sn-glycerol 3-phosphate  (cytosol)
   Genes: WP_092936748.1

70. Diacylglycerol kinase (n-C16:1)
   1,2-Diacyl-sn-glycerol (dihexadec-9-enoyl, n-C16:1) + ATP -> ADP + H+ + 1,2-dihexadec-9-enoyl-sn-glycerol 3-phosphate  (cytosol)
   Genes: WP_092936748.1

71. Glycerophosphodiester phosphodiesterase (Glycerophosphocholine), EC 3.1.4.46
   Sn-Glycero-3-phosphocholine + H2O -> Choline + Glycerol 3-phosphate + H+  (cytosol)
   Genes: WP_092940843.1

72. Glycerol-3-phosphate dehydrogenase (NAD), EC 1.1.1.94
   Glycerol 3-phosphate + NAD+ <-> Dihydroxyacetone phosphate + H+ + NADH  (cytosol)
   Genes: WP_092938430.1 or WP_092939342.1

73. Glycerophosphodiester phosphodiesterase (Glycerophosphoserine), EC 3.1.4.46
   Glycerophosphoserine + H2O -> Glycerol 3-phosphate + H+ + L-Serine  (cytosol)
   Genes: WP_092940843.1

74. Glycerophosphodiester phosphodiesterase (Glycerophosphoglycerol), EC 3.1.4.46
   Glycerophosphoglycerol + H2O -> Glycerol + Glycerol 3-phosphate + H+  (cytosol)
   Genes: WP_092940843.1

75. Glycerophosphodiester phosphodiesterase (Glycerophosphoinositol), EC 3.1.4.44
   Sn-Glycero-3-phospho-1-inositol + H2O -> Glycerol 3-phosphate + H+ + Myo-Inositol  (cytosol)
   Genes: WP_092940843.1

76. Lysophospholipase L2 (2-acylglycerophosphotidate, n-C12:0), EC 3.1.1.5
   2-dodecanoyl-sn-glycerol 3-phosphate + H2O -> Dodecanoate (n-C12:0) + Glycerol 3-phosphate + 2 H+  (cytosol)

77. 2-acyl-glycerophospho-ethanolamine acyltransferase (n-C12:0)
   2-Acyl-sn-glycero-3-phosphoethanolamine (n-C12:0) + ATP + Dodecanoate (n-C12:0) -> AMP + Phosphatidylethanolamine (didodecanoyl, n-C12:0) + Diphosphate  (cytosol)
   Genes: WP_092941499.1

78. 2-acyl-glycerophospho-glycerol acyltransferase (n-C12:0)
   2-Acyl-sn-glycero-3-phosphoglycerol (n-C12:0) + ATP + Dodecanoate (n-C12:0) -> AMP + Phosphatidylglycerol (didodecanoyl, n-C12:0) + Diphosphate  (cytosol)
   Genes: WP_092941499.1

79. Lysophospholipase L2 (2-acylglycerophosphotidate, n-C14:0), EC 3.1.1.5
   2-tetradecanoyl-sn-glycerol 3-phosphate + H2O -> Glycerol 3-phosphate + 2 H+ + Tetradecanoate (n-C14:0)  (cytosol)

80. 2-acyl-glycerophospho-ethanolamine acyltransferase (n-C14:0)
   2-Acyl-sn-glycero-3-phosphoethanolamine (n-C14:0) + ATP + Tetradecanoate (n-C14:0) -> AMP + Phosphatidylethanolamine (ditetradecanoyl, n-C14:0) + Diphosphate  (cytosol)
   Genes: WP_092941499.1

81. 2-acyl-glycerophospho-glycerol acyltransferase (n-C14:0)
   2-Acyl-sn-glycero-3-phosphoglycerol (n-C14:0) + ATP + Tetradecanoate (n-C14:0) -> AMP + Phosphatidylglycerol (ditetradecanoyl, n-C14:0) + Diphosphate  (cytosol)
   Genes: WP_092941499.1

82. Lysophospholipase L2 (2-acylglycerophosphotidate, n-C14:1), EC 3.1.1.5
   2-tetradec-7-enoyl-sn-glycerol 3-phosphate + H2O -> Glycerol 3-phosphate + 2 H+ + Tetradecenoate (n-C14:1)  (cytosol)

83. 2-acyl-glycerophospho-ethanolamine acyltransferase (n-C14:1)
   2-Acyl-sn-glycero-3-phosphoethanolamine (n-C14:1) + ATP + Tetradecenoate (n-C14:1) -> AMP + Phosphatidylethanolamine (ditetradec-7-enoyl, n-C14:1) + Diphosphate  (cytosol)
   Genes: WP_092941499.1

84. 2-acyl-glycerophospho-glycerol acyltransferase (n-C14:1)
   2-Acyl-sn-glycero-3-phosphoglycerol (n-C14:1) + ATP + Tetradecenoate (n-C14:1) -> AMP + Phosphatidylglycerol (ditetradec-7-enoyl, n-C14:1) + Diphosphate  (cytosol)
   Genes: WP_092941499.1

85. Lysophospholipase L2 (2-acylglycerophosphotidate, n-C16:0), EC 3.1.1.5
   2-hexadecanoyl-sn-glycerol 3-phosphate + H2O -> Glycerol 3-phosphate + 2 H+ + Hexadecanoate (n-C16:0)  (cytosol)

86. 2-acyl-glycerophospho-ethanolamine acyltransferase (n-C16:0), EC 2.3.1.40
   2-Acyl-sn-glycero-3-phosphoethanolamine (n-C16:0) + ATP + Hexadecanoate (n-C16:0) -> AMP + Phosphatidylethanolamine (dihexadecanoyl, n-C16:0) + Diphosphate  (cytosol)
   Genes: WP_092941499.1

87. 2-acyl-glycerophospho-glycerol acyltransferase (n-C16:0)
   2-Acyl-sn-glycero-3-phosphoglycerol (n-C16:0) + ATP + Hexadecanoate (n-C16:0) -> AMP + Phosphatidylglycerol (dihexadecanoyl, n-C16:0) + Diphosphate  (cytosol)
   Genes: WP_092941499.1

88. Lysophospholipase L2 (2-acylglycerophosphotidate, n-C16:1)
   2-hexadec-9-enoyl-sn-glycerol 3-phosphate + H2O -> Glycerol 3-phosphate + 2 H+ + Hexadecenoate (n-C16:1)  (cytosol)

89. 2-acyl-glycerophospho-ethanolamine acyltransferase (n-C16:1)
   2-Acyl-sn-glycero-3-phosphoethanolamine (n-C16:1) + ATP + Hexadecenoate (n-C16:1) -> AMP + Phosphatidylethanolamine (dihexadec-9enoyl, n-C16:1) + Diphosphate  (cytosol)
   Genes: WP_092941499.1

90. 2-acyl-glycerophospho-glycerol acyltransferase (n-C16:1)
   2-Acyl-sn-glycero-3-phosphoglycerol (n-C16:1) + ATP + Hexadecenoate (n-C16:1) -> AMP + Phosphatidylglycerol (dihexadec-9-enoyl, n-C16:1) + Diphosphate  (cytosol)
   Genes: WP_092941499.1

91. Lysophospholipase L2 (2-acylglycerophosphotidate, n-C18:0), EC 3.1.1.5
   2-octadecanoyl-sn-glycerol 3-phosphate + H2O -> Glycerol 3-phosphate + 2 H+ + Octadecanoate (n-C18:0)  (cytosol)

92. 2-acyl-glycerophospho-ethanolamine acyltransferase (n-C18:0), EC 2.3.1.40
   2-Acyl-sn-glycero-3-phosphoethanolamine (n-C18:0) + ATP + Octadecanoate (n-C18:0) -> AMP + Phosphatidylethanolamine (dioctadecanoyl, n-C18:0) + Diphosphate  (cytosol)
   Genes: WP_092941499.1

93. 2-acyl-glycerophospho-glycerol acyltransferase (n-C18:0)
   2-Acyl-sn-glycero-3-phosphoglycerol (n-C18:0) + ATP + Octadecanoate (n-C18:0) -> AMP + Phosphatidylglycerol (dioctadecanoyl, n-C18:0) + Diphosphate  (cytosol)
   Genes: WP_092941499.1

94. Lysophospholipase L2 (2-acylglycerophosphotidate, n-C18:1)
   2-octadec-11-enoyl-sn-glycerol 3-phosphate + H2O -> Glycerol 3-phosphate + 2 H+ + Octadecenoate (n-C18:1)  (cytosol)

95. 2-acyl-glycerophospho-ethanolamine acyltransferase (n-C18:1)
   2-Acyl-sn-glycero-3-phosphoethanolamine (n-C18:1) + ATP + Octadecenoate (n-C18:1) -> AMP + Phosphatidylethanolamine (dioctadec-11-enoyl, n-C18:1) + Diphosphate  (cytosol)
   Genes: WP_092941499.1

96. 2-acyl-glycerophospho-glycerol acyltransferase (n-C18:1)
   2-Acyl-sn-glycero-3-phosphoglycerol (n-C18:1) + ATP + Octadecenoate (n-C18:1) -> AMP + Phosphatidylglycerol (dioctadec-11-enoyl, n-C18:1) + Diphosphate  (cytosol)
   Genes: WP_092941499.1